# Hippo signaling pathway - fly - Anarhichas minor (spotted wolffish)
KEGG pathway amir04391
Organism: Anarhichas minor (spotted wolffish) (Eukaryotes > Animals > Fishes > other Teleostei)
Derived from the reference map by orthology, which does not show that the pathway is active here.
Only part of this genome's gene assignments is listed here.
Class: Environmental Information Processing > Signal transduction

Hippo signaling is an evolutionarily conserved signaling pathway that controls organ size during development from flies to humans. The core of the drosophila pathway is a kinase cascade consisting of four proteins including Hippo, Salvador, Warts and Mats. Upon activation by stimuli such as high cell density in cell culture, the Hippo pathway kinase cascade phosphorylates and inhibits the transcriptional co-activator Yorkie, thereby promoting cell apoptosis and restricting organ size overgrowth. When the Hippo pathway is inactivated, Yorkie translocates into the nucleus to bind to transcriptional factors to promote cell growth and proliferation.

[Interactions and regulation (reference wiring, genes placed by orthology)]
- Key: -> activation, -| inhibition, => induced expression, =| repressed expression, --- binding, -+- dissociation, ..> indirect effect, -/- lost interaction, ... state change.
- lix1l -> fat4
- llgl1/llgl2 -| prkci
- prkci -> rassf4a/rassf2b/142944638 [RASSF2_4] (indirect effect)
- actb2 group (actb2, actb1, 142932636 [ACTB_G1], 142939191 [ACTB_G1]) -| lats1/lats2 (indirect effect)
- mapk8a group (mapk8a, mapk10, mapk8b, mapk9) -| lats1/lats2 (indirect effect)
- nf2b/nf2a -> sav1
- wtip/ajuba -| sav1; lats1/lats2
- tshz3a group (tshz3a, tshz2, tshz3b, 142955200 [TSHZ]) => myca

[Genes]
- wnt1 (142949407): wingless-type MMTV integration site family, member 1 [K03209]
- ppp2r1bb (142959046): serine/threonine-protein phosphatase 2A regulatory subunit A [K03456]
- pard3ab (142956543): partitioning defective protein 3 [K04237]
- 142931750: serine/threonine-protein phosphatase 2A regulatory subunit B [K04354]
- ppp2r2ab (142935560): serine/threonine-protein phosphatase 2A regulatory subunit B [K04354]
- ppp2r2ca (142948590): serine/threonine-protein phosphatase 2A regulatory subunit B [K04354]
- ppp2r2ba (142962580): serine/threonine-protein phosphatase 2A regulatory subunit B [K04354]
- 142962682: serine/threonine-protein phosphatase 2A regulatory subunit B [K04354]
- ppp2r2aa (142964518): serine/threonine-protein phosphatase 2A regulatory subunit B [K04354]
- myca (142937581): Myc proto-oncogene protein [K04377]
- 142939215: serine/threonine-protein phosphatase 2A catalytic subunit [K04382; EC 3.1.3.16]
- ppp2cab (142960562): serine/threonine-protein phosphatase 2A catalytic subunit [K04382; EC 3.1.3.16]
- 142963141: serine/threonine-protein phosphatase 2A catalytic subunit [K04382; EC 3.1.3.16]
- mapk8a (142932716): mitogen-activated protein kinase 8/9/10 (c-Jun N-terminal kinase) [K04440; EC 2.7.11.24]
- mapk10 (142946468): mitogen-activated protein kinase 8/9/10 (c-Jun N-terminal kinase) [K04440; EC 2.7.11.24]
- mapk8b (142951546): mitogen-activated protein kinase 8/9/10 (c-Jun N-terminal kinase) [K04440; EC 2.7.11.24]
- mapk9 (142962709): mitogen-activated protein kinase 8/9/10 (c-Jun N-terminal kinase) [K04440; EC 2.7.11.24]
- smad1 (142950016): mothers against decapentaplegic homolog 1 [K04676]
- 142932636: actin beta/gamma 1 [K05692]
- 142939191: actin beta/gamma 1 [K05692]
- actb2 (142942901): actin beta/gamma 1 [K05692]
- actb1 (142949741): actin beta/gamma 1 [K05692]
- prkci (142956723): atypical protein kinase C iota type [K06069; EC 2.7.11.13]
- pals1b (142941810): MAGUK p55 subfamily member 5 [K06091]
- pals1a (142966273): MAGUK p55 subfamily member 5 [K06091]
- pard6b (142954430): partitioning defective protein 6 [K06093]
- pard6gb (142965339): partitioning defective protein 6 [K06093]
- llgl1 (142945105): lethal(2) giant larvae protein [K06094]
- llgl2 (142951496): lethal(2) giant larvae protein [K06094]
- ywhae1 (142958906): 14-3-3 protein epsilon [K06630]
- 142960076: 14-3-3 protein epsilon [K06630]
- lats1 (142941707): serine/threonine-protein kinase LATS1/2 [K08791; EC 2.7.11.1]
- lats2 (142970913): serine/threonine-protein kinase LATS1/2 [K08791; EC 2.7.11.1]
- tshz3a (142947957): teashirt [K09236]
- 142955200: teashirt [K09236]
- tshz2 (142960671): teashirt [K09236]
- tshz3b (142970057): teashirt [K09236]
- rassf4a (142932943): Ras association domain-containing protein 2/4 [K09851]
- 142944638: Ras association domain-containing protein 2/4 [K09851]
- rassf2b (142957173): Ras association domain-containing protein 2/4 [K09851]
- tp63 (142939727): tumor protein p63 [K10149]
- dlg1b (142956126): disks large protein 1 [K12076]
- scrib (142937605): protein scribble [K16175]
- fat4 (142964709): protocadherin Fat 4 [K16669]
- lix1l (142965449): LIX1-like protein [K16673]
- 142967989: palmitoyltransferase ZDHHC14/18 [K16675; EC 2.3.1.225]
- zdhhc18a (142969173): palmitoyltransferase ZDHHC14/18 [K16675; EC 2.3.1.225]
- lpp (142935048): lipoma-prefererred partner [K16676]
- wtip (142933843): LIM domain-containing protein [K16682]
- ajuba (142950935): LIM domain-containing protein [K16682]
- nf2b (142960103): merlin [K16684]
- nf2a (142964209): merlin [K16684]
- sav1 (142968631): scaffold protein salvador [K16686]
- dlg5a (142944016): discs large protein 5 [K24050]
- 142951945: discs large protein 5 [K24050]
